Organism: Tsukamurella spumae. Proteins placed by automatic annotation (unreviewed entries).

Sub-pathway: L-ectoine from L-aspartate 4-semialdehyde
Step 1 of 3: diaminobutyrate--2-oxoglutarate transaminase (EC 2.6.1.76). Genes: ectB (HF999_05630, A0A846WY87)
  L-2,4-diaminobutanoate + 2-oxoglutarate = L-aspartate 4-semialdehyde + L-glutamate [RHEA:11160]
Step 2 of 3: diaminobutyrate acetyltransferase (EC 2.3.1.178). Genes: ectA (HF999_05635, A0A846X0R2)
  L-2,4-diaminobutanoate + acetyl-CoA = (2S)-4-acetamido-2-aminobutanoate + CoA + H(+) [RHEA:16901]
Step 3 of 3: ectoine synthase (EC 4.2.1.108). Genes: ectC (HF999_05625, A0A846X1N9)
  (2S)-4-acetamido-2-aminobutanoate = L-ectoine + H2O [RHEA:17281]

Pathway: ectoine biosynthesis (amine and polyamine biosynthesis) in Tsukamurella spumae.
